tRNA modification in Schleiferilactobacillus harbinensis NSMJ42

Genome GCF_008694105.1 (Bacilli); 34 of 67 orthologous groups present.

- DusA, tRNA-dihydrouridine synthase (COG0042; EC 1.3.1.91): FMM01_RS00175 (WP_027829514.1, 345 aa)
  (1) 5,6-dihydrouridine(20) in tRNA + NADP(+) = uridine(20) in tRNA + NADPH + H(+). (2) 5,6-dihydrouridine(20) in tRNA + NAD(+) = uridine(20) in tRNA + NADH + H(+)
- MiaA, tRNA A37 N6-isopentenylltransferase MiaA (COG0324; EC 2.5.1.75): FMM01_RS05660 (WP_150391881.1, 298 aa)
  adenosine(37) in tRNA + dimethylallyl diphosphate = N(6)-dimethylallyladenosine(37) in tRNA + diphosphate
- TsaB, tRNA A37 threonylcarbamoyladenosine modification protein TsaB (COG1214): FMM01_RS02310 (WP_150391587.1, 246 aa)
- TsaC, tRNA A37 threonylcarbamoyladenosine synthetase subunit TsaC/SUA5/YrdC (COG0009; EC 2.7.7.87): FMM01_RS03315 (WP_027827268.1, 336 aa)
  L-threonine + hydrogencarbonate + ATP = L-threonylcarbamoyladenylate + diphosphate + H2O
- TsaD, tRNA A37 threonylcarbamoyltransferase TsaD (COG0533; EC 2.3.1.234): FMM01_RS02320 (WP_146994827.1, 344 aa)
  L-threonylcarbamoyladenylate + adenosine(37) in tRNA = N(6)-L-threonylcarbamoyladenosine(37) in tRNA + AMP + H(+)
- TsaE, tRNA A37 threonylcarbamoyladenosine biosynthesis protein TsaE (COG0802): FMM01_RS01660 (WP_082230917.1, 158 aa)
- TrmB, tRNA G46 N7-methylase TrmB (COG0220; EC 2.1.1.33): FMM01_RS02990 (WP_027829244.1, 215 aa)
  guanosine(46) in tRNA + S-adenosyl-L-methionine = N(7)-methylguanosine(46) in tRNA + S-adenosyl-L-homocysteine
- TrmD, tRNA G37 N-methylase TrmD (COG0336; EC 2.1.1.228): FMM01_RS05325 (WP_150391853.1, 248 aa)
  guanosine(37) in tRNA + S-adenosyl-L-methionine = N(1)-methylguanosine(37) in tRNA + S-adenosyl-L-homocysteine + H(+)
- MnmA, tRNA U34 2-thiouridine synthase MnmA/TrmU, contains the PP-loop ATPase domain (COG0482; EC 2.8.1.13): FMM01_RS03705 (WP_150391691.1, 374 aa)
  S-sulfanyl-L-cysteinyl-[protein] + uridine(34) in tRNA + AH2 + ATP = 2-thiouridine(34) in tRNA + L-cysteinyl-[protein] + A + AMP + diphosphate + H(+)
- MnmE, tRNA U34 5-carboxymethylaminomethyl modifying GTPase MnmE/TrmE (COG0486): FMM01_RS12590 (WP_150392755.1, 464 aa)
- MnmG, tRNA U34 5-carboxymethylaminomethyl modifying enzyme MnmG/GidA (COG0445): FMM01_RS12585 (WP_150392754.1, 632 aa)
- PcnB, tRNA nucleotidyltransferase/poly(A) polymerase (COG0617; EC 2.7.7.72): FMM01_RS04060 (WP_150391724.1, 406 aa)
  a tRNA precursor + 2 CTP + ATP = a tRNA with a 3' CCA end + 3 diphosphate
- QueA, S-adenosylmethionine:tRNA-ribosyltransferase-isomerase (queuine synthetase) (COG0809; EC 2.4.99.17): FMM01_RS05910 (WP_051225418.1, 358 aa)
  7-aminomethyl-7-carbaguanosine(34) in tRNA + S-adenosyl-L-methionine = epoxyqueuosine(34) in tRNA + adenine + L-methionine + 2 H(+)
- QueE, 7-carboxy-7-deazaguanine synthase NrdG/QueE (COG0602; EC:4.3.99.3): FMM01_RS14465 (WP_063516778.1, 198 aa)
  6-carboxy-5,6,7,8-tetrahydropterin + H(+) = 7-carboxy-7-carbaguanine + NH4(+)
- QueG, Epoxyqueuosine reductase QueG (queuosine biosynthesis) (COG1600; EC 1.17.99.6): FMM01_RS07765 (WP_150392138.1, 384 aa)
  epoxyqueuosine(34) in tRNA + AH2 = queuosine(34) in tRNA + A + H2O
- SpoU, tRNA G18 (ribose-2'-O)-methylase SpoU (COG0566; EC 2.1.1.34): FMM01_RS01815 (WP_063516464.1, 256 aa), FMM01_RS05760 (WP_150391888.1, 252 aa)
  guanosine(18) in tRNA + S-adenosyl-L-methionine = 2'-O-methylguanosine(18) in tRNA + S-adenosyl-L-homocysteine + H(+)
- TadA, tRNA(Arg) A34 adenosine deaminase TadA (COG0590; EC 3.5.4.33): FMM01_RS02235 (WP_190973443.1, 163 aa), FMM01_RS03220 (WP_027827253.1, 158 aa)
  adenosine(34) in tRNA + H2O + H(+) = inosine(34) in tRNA + NH4(+)
- RluF, tRNA(Tyr)-35 pseudouridylate synthase RluF (COG1187): FMM01_RS02745 (WP_223849996.1, 239 aa), FMM01_RS04000 (WP_027827384.1, 243 aa)
- Tgt, Queuine/archaeosine tRNA-ribosyltransferase (COG0343; EC 2.4.2.29): FMM01_RS05900 (WP_146994297.1, 380 aa)
  7-aminomethyl-7-carbaguanine + guanosine(34) in tRNA = 7-aminomethyl-7-carbaguanosine(34) in tRNA + guanine
- TilS, tRNA(Ile)-lysidine synthase TilS/MesJ or tRNA-C32 2-thiocytidine synthase TtcA (COG0037; EC 6.3.4.19;EC 2.8.1.-): FMM01_RS00155 (WP_150391362.1, 446 aa)
  cytidine(34) in tRNA(Ile2) + L-lysine + ATP = lysidine(34) in tRNA(Ile2) + AMP + diphosphate + H(+)
- TmcA, tRNA(Met) C34 N-acetyltransferase TmcA (COG1444; EC 2.3.1.193): FMM01_RS06545 (WP_190973473.1, 252 aa)
  cytidine(34) in elongator tRNA(Met) + acetyl-CoA + ATP + H2O = N(4)-acetylcytidine(34) in elongator tRNA(Met) + ADP + phosphate + CoA + H(+)
- TmcAL, tRNA(Met) C34-N4-acetylcytidine synthase TmcAL (COG1323; EC 6.3.4.-): FMM01_RS05795 (WP_150391891.1, 378 aa)
- Trm4, tRNA-C34 or C48 C5-methylase Trm4/Trm9 (COG0144; EC:2.1.1.229;EC 2.1.1.-): FMM01_RS04595 (WP_150391786.1, 456 aa), FMM01_RS05495 (WP_150391866.1, 442 aa)
  5-(carboxymethyl)uridine(34) in tRNA + S-adenosyl-L-methionine = 5-(2-methoxy-2-oxoethyl)uridine(34) in tRNA + S-adenosyl-L-homocysteine
- TrmA, tRNA/tmRNA/rRNA uracil-C5-methylase, TrmA/RlmC/RlmD family (COG2265; EC 2.1.1.35;EC 2.1.1.189;EC 2.1.1.190): FMM01_RS01015 (WP_150391450.1, 464 aa), FMM01_RS06450 (WP_150391958.1, 455 aa)
  uridine(54) in tRNA + S-adenosyl-L-methionine = 5-methyluridine(54) in tRNA + S-adenosyl-L-homocysteine + H(+); uridine(747) in 23S rRNA + S-adenosyl-L-methionine = 5-methyluridine(747) in 23S rRNA + S-adenosyl-L-homocysteine + H(+); uridine(1939) in 23S rRNA + S-adenosyl-L-methionine = 5-methyluridine(1939) in 23S rRNA + S-adenosyl-L-homocysteine + H(+)
- TrmFO, Folate-dependent tRNA-U54 methylase TrmFO/GidA (COG1206; EC 2.1.1.74): FMM01_RS04125 (WP_150391732.1, 439 aa)
  (1) uridine(54) in tRNA + (6R)-5,10-methylene-5,6,7,8-tetrahydrofolate + NADH + H(+) = 5-methyluridine(54) in tRNA + (6S)-5,6,7,8-tetrahydrofolate + NAD(+). (2) uridine(54) in tRNA + (6R)-5,10-methylene-5,6,7,8-tetrahydrofolate + NADPH + H(+) = 5-methyluridine(54) in tRNA + (6S)-5,6,7,8-tetrahydrofolate + NADP(+)
- CmoM, tRNA-U34 5-carboxymethoxyuridine methylase CmoM (COG2227; EC:2.1.1.-): FMM01_RS01760 (WP_150391515.1, 239 aa), FMM01_RS10635 (WP_150392502.1, 228 aa)
- TapT, tRNA-U47 aminocarboxypropyltransferase TapT (COG1187; EC:2.5.1.25): FMM01_RS02745 (WP_223849996.1, 239 aa), FMM01_RS04000 (WP_027827384.1, 243 aa)
  a uridine in tRNA + S-adenosyl-L-methionine = a 3-[(3S)-3-amino-3-carboxypropyl]uridine in tRNA + S-methyl-5'-thioadenosine + H(+)
- TrmK, tRNA-A22 N1-methylase (COG2384; EC 2.1.1.217): FMM01_RS04800 (WP_027828005.1, 236 aa)
  adenosine(22) in tRNA + S-adenosyl-L-methionine = N(1)-methyladenosine(22) in tRNA + S-adenosyl-L-homocysteine + H(+)
- TrmL, tRNA(Leu) C34 or U34 (ribose-2'-O)-methylase TrmL, contains SPOUT domain (COG0219; EC 2.1.1.207): FMM01_RS01325 (WP_027827548.1, 169 aa)
  (1) cytidine(34) in tRNA + S-adenosyl-L-methionine = 2'-O-methylcytidine(34) in tRNA + S-adenosyl-L-homocysteine + H(+). (2) 5-carboxymethylaminomethyluridine(34) in tRNA(Leu) + S-adenosyl-L-methionine = 5-carboxymethylaminomethyl-2'-O-methyluridine(34) in tRNA(Leu) + S-adenosyl-L-homocysteine + H(+)
- TrmN6, tRNA1(Val) A37 N6-methylase TrmN6 (COG4123; EC 2.1.1.223): FMM01_RS05235 (WP_150391842.1, 247 aa)
  adenosine(37) in tRNA1(Val) + S-adenosyl-L-methionine = N(6)-methyladenosine(37) in tRNA1(Val) + S-adenosyl-L-homocysteine + H(+)
- TrmR, tRNA 5-hydroxyU34 O-methylase TrmR/YrrM (COG4122; EC 2.1.1.-): FMM01_RS00105 (WP_027829383.1, 228 aa)
- Trm14, tRNA-G6 N2-methylase Trm14 (COG0116; EC 2.1.1.256): FMM01_RS04445 (WP_146993711.1, 394 aa)
  guanosine(6) in tRNA + S-adenosyl-L-methionine = N(2)-methylguanosine(6) in tRNA + S-adenosyl-L-homocysteine + H(+)
- TruA, tRNA-U38,U39,U40 pseudouridine synthase TruA (COG0101; EC 5.4.99.12): FMM01_RS00585 (WP_150391388.1, 261 aa)
  uridine(38/39/40) in tRNA = pseudouridine(38/39/40) in tRNA
- TruB, tRNA-U55 pseudouridine synthase TruB (COG0130; EC 5.4.99.25): FMM01_RS05115 (WP_150393238.1, 305 aa)
  uridine(55) in tRNA = pseudouridine(55) in tRNA
Not found in this genome: MiaB (COG0621), MiaE (COG4445), TcdA (COG1179), Bud32 (COG3642), Pcc1 (COG2892), Trm11 (COG1041), MnmC (COG4121), QueC (COG0603), QueD (COG0720), QueFC (COG0780), CCA1 (COG1746), Cgi121 (COG1617), Gcd14 (COG2519), Pus10 (COG1258), SEN2 (COG1676), SelU (COG2603), Tan1 (COG1818), Thg1 (COG4021), TiaS (COG1571), Trl1 (COG5324), Trm5 (COG2520), Trm7 (COG0293), TrmJ (COG0565), Dcm (COG0270), CmoB (COG0500), TrmO (COG1720), TrmY (COG1901), Trm1 (COG1867), Trm10 (COG2419), TruD (COG0585), Tyw1 (COG0731), Tyw3 (COG1590),  (COG2117)
